Glycine biosynthesis in Xanthomarina gelatinilytica

Class: Amino-acid biosynthesis. Proteins placed by automatic annotation (unreviewed entries).

Sub-pathway: glycine from L-serine
Step 1 of 1: glycine hydroxymethyltransferase (EC 2.1.2.1). Genes: glyA (D778_00964, M7MXQ4)
  (6R)-5,10-methylene-5,6,7,8-tetrahydrofolate + glycine + H2O = (6S)-5,6,7,8-tetrahydrofolate + L-serine [RHEA:15481]
